MapMan bin: Coenzyme metabolism > biotin biosynthesis
Species: Magnolia biondii
Database: MapMan bin assignment (PLAZA 5.0)
Identifier: 7.6
Parent bin: Coenzyme metabolism
Child terms with annotated genes: Coenzyme metabolism > biotin biosynthesis > 7-keto-8-aminopelargonic acid (KAPA) synthase (1); Coenzyme metabolism > biotin biosynthesis > bifunctional diaminopelargonic acid (DAPA) aminotransferase and dethiobiotin synthetase (1); Coenzyme metabolism > biotin biosynthesis > biotin synthase (1); Coenzyme metabolism > biotin biosynthesis > biotin:protein ligase (1)

Coenzyme metabolism > biotin biosynthesis > 7-keto-8-aminopelargonic acid (KAPA) synthase (1):
MBI04_g09533_MAGBIO

Coenzyme metabolism > biotin biosynthesis > bifunctional diaminopelargonic acid (DAPA) aminotransferase and dethiobiotin synthetase (1):
MBI14_g17347_MAGBIO

Coenzyme metabolism > biotin biosynthesis > biotin synthase (1):
MBI11_g35028_MAGBIO

Coenzyme metabolism > biotin biosynthesis > biotin:protein ligase (1):
MBI06_g01065_MAGBIO
